Target: LACRT
Organism: Homo sapiens
Evidence: text mining, prediction, high-throughput screens or automatic expansion of pathway diagrams; not curated as such by hand
Identifier: Q9GZZ8
Protein name: Extracellular glycoprotein lacritin

Text-mined or predicted regulation:
1. Transcription factors without a cited paper, each regulates transcription of LACRT: CTCF, E2F1, EGR1 [PAZAR, DoRothEA confidence D]

Intercellular roles and location: ecm, intracellular, ligand, secreted